Carbohydrate metabolism > oligosaccharide metabolism
Acer truncatum, MapMan bin assignment (PLAZA 5.0)

Identifier: 3.4
Parent bin: Carbohydrate metabolism
Child terms with annotated genes: Carbohydrate metabolism > oligosaccharide metabolism > galactinol synthase (7); Carbohydrate metabolism > oligosaccharide metabolism > raffinose synthase (2); Carbohydrate metabolism > oligosaccharide metabolism > stachyose synthase (2); Carbohydrate metabolism > oligosaccharide metabolism > raffinose alpha-galactosidase (1); Carbohydrate metabolism > oligosaccharide metabolism > galactinol-sucrose galactosyltransferase (1)

Carbohydrate metabolism > oligosaccharide metabolism > galactinol synthase (7):
- Atru.chr11.2048
- Atru.chr2.223
- Atru.chr2.227
- Atru.chr2.228
- Atru.chr4.3102
- Atru.chr5.929
- Atru.chr5.930

Carbohydrate metabolism > oligosaccharide metabolism > raffinose synthase (2):
- Atru.chr6.2360
- Atru.chr9.2542

Carbohydrate metabolism > oligosaccharide metabolism > stachyose synthase (2):
- Atru.chr5.968
- Atru.chr4.3034

Carbohydrate metabolism > oligosaccharide metabolism > raffinose alpha-galactosidase (1):
Atru.chr1.1068

Carbohydrate metabolism > oligosaccharide metabolism > galactinol-sucrose galactosyltransferase (1):
- Atru.chr7.1949
